# RNA processing > mRNA silencing > miRNA/siRNA methyltransferase (HEN1)

Organism: Lupinus albus
Source: MapMan bin assignment (PLAZA 5.0)

Genes assigned to this bin (2):
- Lalb_Chr12g0208801
- Lalb_Chr13g0291451

Identifier: 16.9.3
Parent bin: RNA processing > mRNA silencing
